Organism: Ananas comosus
Source: MapMan bin assignment (PLAZA 5.0)

Genes assigned to this bin (1):
- LOC109725040 (photosynthetic NDH subunit of subcomplex B 1, chloroplastic)

MapMan bin: Photosynthesis > photophosphorylation > chlororespiration > NADH dehydrogenase-like (NDH) complex > subcomplex B > component PnsB1/NDF1
Identifier: 1.1.8.1.3.1
Parent bin: Photosynthesis > photophosphorylation > chlororespiration > NADH dehydrogenase-like (NDH) complex > subcomplex B
